Monobactam biosynthesis - Myxococcus fulvus
KEGG pathway mfb00261
Organism: Myxococcus fulvus (Prokaryotes > Bacteria > Myxococcota > Myxococcus)
Projected from a reference pathway through KEGG orthologs, so not all of it need apply to this organism.
Class: Metabolism > Biosynthesis of other secondary metabolites

[Reactions]
  L-4-Hydroxyphenylglycine + L-Arginine + L-Serine => Nocardicin G. 5 ATP + 3 L-4-Hydroxyphenylglycine + L-Arginine + L-Serine + H2O <=> 5 AMP + 5 Diphosphate + Nocardicin G + L-4-Hydroxyphenylglycyl-L-arginine (R10880). Catalysed by MbtH protein: MFUL124B02_19410.
  L-Aspartate => 4-Phospho-L-aspartate. ATP + L-Aspartate <=> ADP + 4-Phospho-L-aspartate (R00480, EC 2.7.2.4). Catalysed by aspartate kinase: MFUL124B02_24295, MFUL124B02_29225; bifunctional aspartokinase / homoserine dehydrogenase 1: MFUL124B02_05700, MFUL124B02_14435.
  Sulfate => Adenylyl sulfate. ATP + Sulfate <=> Diphosphate + Adenylyl sulfate (R00529, EC 2.7.7.4). Catalysed by sulfate adenylyltransferase subunit 1: MFUL124B02_14820; sulfate adenylyltransferase subunit 2: MFUL124B02_24120, MFUL124B02_14825.
  Pyruvate + L-Aspartate 4-semialdehyde => (2S,4S)-4-Hydroxy-2,3,4,5-tetrahydrodipicolinate. L-Aspartate 4-semialdehyde + Pyruvate <=> (2S,4S)-4-Hydroxy-2,3,4,5-tetrahydrodipicolinate + H2O (R10147, EC 4.3.3.7). Catalysed by 4-hydroxy-tetrahydrodipicolinate synthase: MFUL124B02_34500.
  (2S,4S)-4-Hydroxy-2,3,4,5-tetrahydrodipicolinate => 2,3,4,5-Tetrahydrodipicolinate. 2,3,4,5-Tetrahydrodipicolinate + NAD+ + H2O <=> (2S,4S)-4-Hydroxy-2,3,4,5-tetrahydrodipicolinate + NADH + H+ (R04198, EC 1.17.1.8). Catalysed by 4-hydroxy-tetrahydrodipicolinate reductase: MFUL124B02_34495.
  (2S,4S)-4-Hydroxy-2,3,4,5-tetrahydrodipicolinate => 2,3,4,5-Tetrahydrodipicolinate. 2,3,4,5-Tetrahydrodipicolinate + NADP+ + H2O <=> (2S,4S)-4-Hydroxy-2,3,4,5-tetrahydrodipicolinate + NADPH + H+ (R04199, EC 1.17.1.8). Catalysed by 4-hydroxy-tetrahydrodipicolinate reductase: MFUL124B02_34495.
  3-(4-Hydroxyphenyl)pyruvate => (S)-4-Hydroxymandelate. 3-(4-Hydroxyphenyl)pyruvate + Oxygen <=> (S)-4-Hydroxymandelate + CO2 (R06632, EC 1.13.11.46). Catalysed by 4-hydroxymandelate synthase: MFUL124B02_19465.

[Other genes on the map]
  MFUL124B02_16155: segregation protein B [K00133; EC 1.2.1.11]
  MFUL124B02_19010: aspartate-semialdehyde dehydrogenase [K00133; EC 1.2.1.11]
